Type VI secretion system in Methylobacter S3L5C

Genome GCF_022788635.1 (Gammaproteobacteria); 10 of 25 orthologous groups present.

- TssB, Type VI secretion system sheath component TssB/VipA/Hcp2 (COG3516): KKZ03_RS09670 (WP_243221281.1, 176 aa)
- TssC, Type VI secretion system sheath component TssC/VipB (COG3517): KKZ03_RS09675 (WP_243221282.1, 508 aa)
- TssE, Type VI secretion system baseplate component TssE (COG3518): KKZ03_RS09690 (WP_243221285.1, 122 aa)
- TssF, Type VI secretion system baseplate component TssF/VasA (COG3519): KKZ03_RS09705 (WP_243221288.1, 546 aa)
- TssG, Type VI secretion system baseplate component TssG (COG3520): KKZ03_RS09720 (WP_243221291.1, 284 aa)
- TssI, Type VI secretion system spike component VgrG/TssI (COG3501): KKZ03_RS21045 (WP_243218706.1, 303 aa)
- TssK, Type VI secretion system baseplate component TssK/ImpJ/VasE (COG3522): KKZ03_RS09685 (WP_243221284.1, 417 aa)
- TssL, Type VI secretion system membrane component TssL/VasF/DotU (COG3455): KKZ03_RS09710 (WP_243221289.1, 209 aa)
- TssM, Type VI secretion system membrane component TssM/ImcF/VasK (COG3523): KKZ03_RS09755 (WP_243221298.1, 1193 aa)
- PAAR, Type VI secretion system tip component, contains N-terminal Pro-Ala-Ala-Arg (PAAR) domain (COG4104): KKZ03_RS03790 (WP_243220153.1, 89 aa)
Not found in this genome: TssA (COG3515), TssD (COG3157), TssJ (COG3521), TssN (COG6047), TssO (COG6048), Fha1 (COG3456), TagF (COG3913), TagJ (COG4455), TagO (COG6040), Tai4 (COG6045), Tsi6 (COG6042), Tsi6 (COG6043), TsiV (COG6046), Tae4 (COG6044), VasL (COG6041)
